A KEGG organism pathway
Organism: Methanoregula sp. SKADARSKE-2 (Prokaryotes > Archaea > Methanobacteriota > Methanoregula)
Derived from the reference map by orthology, which does not show that the pathway is active here.
Only part of this genome's gene assignments is listed here.

Genes
  METHP_01301: 50S ribosomal protein L37Ae [K02921]
  METHP_00626: 50S ribosomal protein L40e [K02927]
  METHP_00151: 50S ribosomal protein L44e [K02929]
  METHP_00434: 50S ribosomal protein L4 [K02930]
  METHP_00431: 30S ribosomal protein S19 [K02965]
  METHP_00287: 30S ribosomal protein S28e [K02979]
  METHP_00992: 30S ribosomal protein S3Ae [K02984]

This pathway is Ribosome - Methanoregula sp. SKADARSKE-2.
KEGG pathway mesk03010
Class: Genetic Information Processing > Translation
